A KEGG organism pathway
Organism: Staphylococcus lutrae (Prokaryotes > Bacteria > Bacilli > Staphylococcus)
Genes are placed on KEGG's reference pathway by orthology. The organism may not use every step.

## Reactions
* 3-Oxo-OPC8-CoA => OPC6-CoA. OPC6-CoA + Acetyl-CoA <=> CoA + 3-Oxo-OPC8-CoA (R07891, EC 2.3.1.16). Catalysed by acetyl-CoA acyltransferase: B5P37_05165.
* 3-Oxo-OPC6-CoA => OPC4-CoA. OPC4-CoA + Acetyl-CoA <=> CoA + 3-Oxo-OPC6-CoA (R07895, EC 2.3.1.16). Catalysed by acetyl-CoA acyltransferase: B5P37_05165.
* 3-Oxo-OPC4-CoA => (+)-7-Isojasmonic acid CoA. (+)-7-Isojasmonic acid CoA + Acetyl-CoA <=> CoA + 3-Oxo-OPC4-CoA (R07899, EC 2.3.1.16). Catalysed by acetyl-CoA acyltransferase: B5P37_05165.

The pathway described above: alpha-Linolenic acid metabolism - Staphylococcus lutrae
KEGG pathway slz00592
Class: Metabolism > Lipid metabolism
